Minicystis-rosea (paromita98/RECONSTRUCTION-OF-GENOME-SCALE-METABOLIC-MODEL): sorbitol biosynthesis II
Organism: Minicystis rosea
9 reactions and 2 genes.

1. D-Glucose:D-fructose oxidoreductase, EC 1.1.99.28
   D-Glucose + D-Fructose → Gluconolactone + Sorbitol  (cytosol)
   Genes: NZ_CP016211_1_6886279_6887307

2. D-Glucono-1,5-lactone lactonohydrolase, EC 3.1.1.17
   H2O + Gluconolactone → H+ + GLCN  (cytosol)

3. ATP:D-Gluconate 6-phosphotransferase, EC 2.7.1.12
   ATP + GLCN → H+ + ADP + 6-Phospho-D-gluconate  (cytosol)
   Genes: NZ_CP016211_1_10079146_10077629

4. L-Arabinono-1,5-lactone lactonohydrolase, EC 3.1.1.17
   H2O + L-Arabinono-1,5-lactone → H+ + L-Arabinonate  (cytosol)

5. L-Gulono-1,4-lactone lactonohydrolase, EC 3.1.1.17
   H2O + L-Gulonolactone ⇌ H+ + Gulonate  (cytosol)

6. epsilon-Caprolactone lactonohydrolase, EC 3.1.1.17
   H2O + 2-Oxepanone → H+ + 6-Hydroxyhexanoate  (cytosol)

7. L-Dehydroascorbate lactonohydrolase, EC 3.1.1.17
   H2O + Dehydroascorbate → 2,3-Dioxo-L-gulonate  (cytosol)

8. D-Glucose:D-fructose oxidoreductase, EC 1.1.99.28
   beta-D-Glucose + D-Fructose → Gluconolactone + Sorbitol  (cytosol)
   Genes: NZ_CP016211_1_6886279_6887307

9. D-Glucose:D-fructose oxidoreductase, EC 1.1.99.28
   D-Fructose + ALPHA-D-GLUCOSE → Gluconolactone + Sorbitol  (cytosol)
   Genes: NZ_CP016211_1_6886279_6887307